MapMan bin: Coenzyme metabolism > iron-sulfur cluster assembly machinery > mitochondrial ISC system > transfer phase
Species: Digitaria exilis
Database: MapMan bin assignment (PLAZA 5.0)
Identifier: 7.11.2.2
Parent bin: Coenzyme metabolism > iron-sulfur cluster assembly machinery > mitochondrial ISC system
Child terms with annotated genes: Coenzyme metabolism > iron-sulfur cluster assembly machinery > mitochondrial ISC system > transfer phase > scaffold protein (ISC-A) (2); Coenzyme metabolism > iron-sulfur cluster assembly machinery > mitochondrial ISC system > transfer phase > scaffold protein (NFU4/5) (2); Coenzyme metabolism > iron-sulfur cluster assembly machinery > mitochondrial ISC system > transfer phase > assembly factor (INDL) (1); Coenzyme metabolism > iron-sulfur cluster assembly machinery > mitochondrial ISC system > transfer phase > assembly factor (IBA57) (2); Coenzyme metabolism > iron-sulfur cluster assembly machinery > mitochondrial ISC system > transfer phase > chaperone (HSCA) (6); Coenzyme metabolism > iron-sulfur cluster assembly machinery > mitochondrial ISC system > transfer phase > chaperone (HSCB) (4)

Coenzyme metabolism > iron-sulfur cluster assembly machinery > mitochondrial ISC system > transfer phase > scaffold protein (ISC-A) (2):
Dexi5B01G0010450 Dexi5A01G0010130

Coenzyme metabolism > iron-sulfur cluster assembly machinery > mitochondrial ISC system > transfer phase > scaffold protein (NFU4/5) (2):
Dexi3A01G0012030 Dexi3B01G0012160

Coenzyme metabolism > iron-sulfur cluster assembly machinery > mitochondrial ISC system > transfer phase > assembly factor (INDL) (1):
- Dexi9B01G0012440

Coenzyme metabolism > iron-sulfur cluster assembly machinery > mitochondrial ISC system > transfer phase > assembly factor (IBA57) (2):
- Dexi4A01G0002290
- Dexi4B01G0002400

Coenzyme metabolism > iron-sulfur cluster assembly machinery > mitochondrial ISC system > transfer phase > chaperone (HSCA) (6):
Dexi2A01G0018700 Dexi2A01G0021660 Dexi2B01G0017500 Dexi2B01G0020220 Dexi9A01G0018260 DexiUA01G0005150

Coenzyme metabolism > iron-sulfur cluster assembly machinery > mitochondrial ISC system > transfer phase > chaperone (HSCB) (4):
- Dexi3B01G0030570
- DexiUA01G0026010
- Dexi2A01G0033210
- Dexi2B01G0032040
